EMBL GEMs Mycoplasma putrefaciens KS1: Transport, Outer Membrane Porin
Organism: Mycoplasma putrefaciens KS1
11 reactions.
The model file names no subsystems; reactions are grouped by the subsystem or pathway that their identifiers have in BiGG, VMH, KEGG or MetaCyc, so a group may be only a fragment of its pathway.

1. D Glycerate 2 phosphate transport via diffusion extracellular to periplasm (2PGtex)
   D-Glycerate 2-phosphate [extracellular space] ⇌ D-Glycerate 2-phosphate [periplasm]

2. 3 Phospho D glycerate transport via diffusion extracellular to periplasm (3PGtex)
   3-Phospho-D-glycerate [extracellular space] ⇌ 3-Phospho-D-glycerate [periplasm]

3. Aminoimidazole riboside transport via diffusion extracellular to periplasm (AIRStex)
   Aminoimidazole-riboside [extracellular space] ⇌ Aminoimidazole-riboside [periplasm]

4. Iron (III) transport via diffusion (extracellular to periplasm) (FE3tex)
   Fe3+ [extracellular space] ⇌ Fe3+ [periplasm]

5. Glycerophoglycerol transport via diffusion (extracellular to periplasm) (G3PGtex)
   Glycerophosphoglycerol [extracellular space] ⇌ Glycerophosphoglycerol [periplasm]

6. H2O transport via diffusion (extracellular to periplasm) (H2Otex)
   H2O [extracellular space] ⇌ H2O [periplasm]
   Genes: none (spontaneous)

7. Magnesium (Mg+2) transport via diffusion (extracellular to periplasm) (MG2tex)
   Magnesium [extracellular space] ⇌ Magnesium [periplasm]

8. Ammonia transport via diffusion (extracellular to periplasm) (NH4tex)
   Ammonium [extracellular space] ⇌ Ammonium [periplasm]
   Genes: none (spontaneous)

9. Phosphoenolpyruvate transport via diffusion extracellular to periplasm (PEPtex)
   Phosphoenolpyruvate [extracellular space] ⇌ Phosphoenolpyruvate [periplasm]

10. Phosphate transport via diffusion (extracellular to periplasm) (PItex)
   Phosphate [extracellular space] ⇌ Phosphate [periplasm]

11. Quinate transport via diffusion (extracellular to periplasm) (QUIN2tex)
   Quinate [extracellular space] ⇌ Quinate [periplasm]